One subsystem of EMBL GEMs Tepidibacter formicigenes DSM 15518, a genome-scale metabolic model of Tepidibacter formicigenes DSM 15518: 17 reactions and 12 genes.
The model file names no subsystems; reactions are grouped by the subsystem or pathway that their identifiers have in BiGG, VMH, KEGG or MetaCyc, so a group may be only a fragment of its pathway.

reaction | equation | compartment | EC | gene rule | PMID
Calcium / sodium antiporter (1:1) | Calcium [cytosol] + Sodium [periplasm] <=> Sodium [cytosol] + Calcium [periplasm] | several | - | WP_072888295.1 | -
Cadmium (+2) transport in via permease (no H+) | Cadmium [periplasm] => Cadmium [cytosol] | several | - | WP_084605512.1 | -
Chloride transport out via proton antiport (2:1) (periplasm) | H+ [cytosol] + 2 Chloride [periplasm] => 2 Chloride [cytosol] + H+ [periplasm] | several | - | - | -
Cobalt transport in via permease (no H+) | Co2+ [periplasm] => Co2+ [cytosol] | several | - | WP_084605512.1 | -
Copper transport in via permease (no H+) | Cu2+ [periplasm] => Cu2+ [cytosol] | several | - | WP_084605512.1 | -
Iron (+2) transport in via permease (no H+) | Fe2+ [periplasm] => Fe2+ [cytosol] | several | - | WP_084605512.1 | -
Iron (III) transport via ABC system (periplasm to cytoplasm) | ATP [cytosol] + H2O [cytosol] + Fe3+ [periplasm] => ADP [cytosol] + Fe3+ [cytosol] + H+ [cytosol] + Phosphate [cytosol] | several | 3.6.3.30 | WP_072890125.1 and WP_072890127.1 and WP_072890130.1 | -
Magnesium (Mg+2) ABC transporter (ubtake, periplasm) | ATP [cytosol] + H2O [cytosol] + Magnesium [periplasm] => ADP [cytosol] + H+ [cytosol] + Magnesium [cytosol] + Phosphate [cytosol] | several | 3.6.3.2 | WP_072887165.1 or WP_072890610.1 | -
Manganese transport in via permease (no H+) | Mn2+ [periplasm] => Mn2+ [cytosol] | several | - | WP_084605512.1 | -
Nitrious oxide transport (diffusion) | Nitrous oxide [periplasm] <=> Nitrous oxide [cytosol] | several | - | none (spontaneous) | -
Sodium transport out via proton antiport (cytoplasm to periplasm) | Sodium [cytosol] + H+ [periplasm] => H+ [cytosol] + Sodium [periplasm] | several | - | WP_072890621.1 | -
Ammonia reversible transport (periplasm) | Ammonium [periplasm] <=> Ammonium [cytosol] | several | - | none (spontaneous) | -
Nickel transport via ABC system (uptake, periplasm) | ATP [cytosol] + H2O [cytosol] + Nickel [periplasm] => ADP [cytosol] + H+ [cytosol] + Nickel [cytosol] + Phosphate [cytosol] | several | 3.6.3.24 | WP_072886991.1 and WP_072886993.1 and WP_072886995.1 | -
Nitrite transport in via proton symport, reversible (periplasm) | H+ [periplasm] + Nitrite [periplasm] <=> H+ [cytosol] + Nitrite [cytosol] | several | - | - | -
Sulfate transport in via proton symport (periplasm to cytoplasm) | H+ [periplasm] + Sulfate [periplasm] => H+ [cytosol] + Sulfate [cytosol] | several | - | - | -
Zinc (Zn+2) ABC transporter, efflux (periplasm) | ATP [cytosol] + H2O [cytosol] + Zinc [cytosol] => ADP [cytosol] + H+ [cytosol] + Phosphate [cytosol] + Zinc [periplasm] | several | 3.6.3.5 | WP_084605530.1 | -
Zinc transport in via permease (no H+) | Zinc [periplasm] => Zinc [cytosol] | several | - | WP_084605512.1 | -

Genes: WP_072888295.1, WP_084605512.1, WP_072890125.1, WP_072890127.1, WP_072890130.1, WP_072887165.1, WP_072890610.1, WP_072890621.1, WP_072886991.1, WP_072886993.1, WP_072886995.1, WP_084605530.1

Subsystem: Inorganic Ion Transport and Metabolism